L-lysine degradation via saccharopine pathway in Scopulibacillus darangshiensis

Class: Amino-acid degradation. Proteins placed by automatic annotation (unreviewed entries).

Sub-pathway: glutaryl-CoA from L-lysine
Step 6 of 6: dihydrolipoyllysine-residue succinyltransferase (EC 2.3.1.61). Genes: EV207_17120 (A0A4R2NB05)
  N(6)-[(R)-dihydrolipoyl]-L-lysyl-[protein] + succinyl-CoA = N(6)-[(R)-S(8)-succinyldihydrolipoyl]-L-lysyl-[protein] + CoA [RHEA:15213]
